Organism: Kushneria phyllosphaerae. Proteins placed by automatic annotation (unreviewed entries).

Sub-pathway: D-glycero-alpha-D-manno-heptose 7-phosphate and D-glycero-beta-D-manno-heptose 7-phosphate from sedoheptulose 7-phosphate
Step 1 of 1: D-sedoheptulose-7-phosphate isomerase (EC 5.3.1.28). Genes: gmhA_1 (KSP9073_03027, A0A2R8CPZ2), gmhA_3 (KSP9073_03113, A0A2R8CQJ3)
  2 D-sedoheptulose 7-phosphate = D-glycero-alpha-D-manno-heptose 7-phosphate + D-glycero-beta-D-manno-heptose 7-phosphate [RHEA:27489]

Pathway: D-glycero-D-manno-heptose 7-phosphate biosynthesis (carbohydrate biosynthesis) in Kushneria phyllosphaerae.
